MapMan bin: Protein modification > lipidation > glycophosphatidylinositol (GPI) anchor addition > GPI pre-assembly > phosphoethanolamine transferase-II (PIG-F)
Species: Asparagus officinalis
Database: MapMan bin assignment (PLAZA 5.0)
Identifier: 18.3.4.1.7
Parent bin: Protein modification > lipidation > glycophosphatidylinositol (GPI) anchor addition > GPI pre-assembly

Genes assigned to this bin (1):
- evm.TU.AsparagusV1_04.417.V1.1
